A KEGG organism pathway
Organism: Acinetobacter lanii (Prokaryotes > Bacteria > other Gammaproteobacteria > Acinetobacter)
Genes are placed on KEGG's reference pathway by orthology. The organism may not use every step.

## Genes
* G8D99_00100: 16S ribosomal RNA [K01977]
* G8D99_02205: 16S ribosomal RNA [K01977]
* G8D99_09075: 16S ribosomal RNA [K01977]
* G8D99_11705: 16S ribosomal RNA [K01977]
* G8D99_12190: 16S ribosomal RNA [K01977]
* G8D99_12515: 16S ribosomal RNA [K01977]
* G8D99_14650: 16S ribosomal RNA [K01977]
* G8D99_15380: 16S ribosomal RNA [K01977]
* G8D99_00115: 23S ribosomal RNA [K01980]
* G8D99_02220: 23S ribosomal RNA [K01980]
* G8D99_09065: 23S ribosomal RNA [K01980]
* G8D99_11690: 23S ribosomal RNA [K01980]
* G8D99_12175: 23S ribosomal RNA [K01980]
* G8D99_12500: 23S ribosomal RNA [K01980]
* G8D99_14635: 23S ribosomal RNA [K01980]
* G8D99_15365: 23S ribosomal RNA [K01980]
* rrf (G8D99_00120): 5S ribosomal RNA [K01985]
* rrf (G8D99_02225): 5S ribosomal RNA [K01985]
* rrf (G8D99_09060): 5S ribosomal RNA [K01985]
* rrf (G8D99_11685): 5S ribosomal RNA [K01985]
* rrf (G8D99_12170): 5S ribosomal RNA [K01985]
* rrf (G8D99_12495): 5S ribosomal RNA [K01985]
* rrf (G8D99_14630): 5S ribosomal RNA [K01985]
* rrf (G8D99_15360): 5S ribosomal RNA [K01985]
* rpsA (G8D99_06090): 30S ribosomal protein S1 [K02945]
* rpsB (G8D99_04790): 30S ribosomal protein S2 [K02967]
* rpsC (G8D99_01895): 30S ribosomal protein S3 [K02982]
* rpsD (G8D99_01985): 30S ribosomal protein S4 [K02986]
* rpsE (G8D99_01950): 30S ribosomal protein S5 [K02988]
* rpsF (G8D99_05685): 30S ribosomal protein S6 [K02990]
* rpsG (G8D99_11935): 30S ribosomal protein S7 [K02992]
* rpsH (G8D99_01935): 30S ribosomal protein S8 [K02994]
* rpsI (G8D99_12430): 30S ribosomal protein S9 [K02996]
* rpsJ (G8D99_01860): 30S ribosomal protein S10 [K02946]
* rpsK (G8D99_01980): 30S ribosomal protein S11 [K02948]
* rpsL (G8D99_11940): 30S ribosomal protein S12 [K02950]
* rpsM (G8D99_01975): 30S ribosomal protein S13 [K02952]
* rpsN (G8D99_01930): 30S ribosomal protein S14 [K02954]
* rpsO (G8D99_01485): 30S ribosomal protein S15 [K02956]
* rpsP (G8D99_13675): 30S ribosomal protein S16 [K02959]
* rpsQ (G8D99_01910): 30S ribosomal protein S17 [K02961]
* rpsR (G8D99_05680): 30S ribosomal protein S18 [K02963]
* rpsS (G8D99_01885): 30S ribosomal protein S19 [K02965]
* rpsT (G8D99_07155): 30S ribosomal protein S20 [K02968]
* rpsU (G8D99_05465): 30S ribosomal protein S21 [K02970]
* rplA (G8D99_14175): 50S ribosomal protein L1 [K02863]
* rplB (G8D99_01880): 50S ribosomal protein L2 [K02886]
* rplC (G8D99_01865): 50S ribosomal protein L3 [K02906]
* rplD (G8D99_01870): 50S ribosomal protein L4 [K02926]
* rplE (G8D99_01925): 50S ribosomal protein L5 [K02931]
* rplF (G8D99_01940): 50S ribosomal protein L6 [K02933]
* rplI (G8D99_05675): 50S ribosomal protein L9 [K02939]
* rplJ (G8D99_14170): 50S ribosomal protein L10 [K02864]
* rplK (G8D99_14180): 50S ribosomal protein L11 [K02867]
* rplL (G8D99_14165): 50S ribosomal protein L7/L12 [K02935]
* rplM (G8D99_12425): 50S ribosomal protein L13 [K02871]
* rplN (G8D99_01915): 50S ribosomal protein L14 [K02874]
* rplO (G8D99_01960): 50S ribosomal protein L15 [K02876]
* rplP (G8D99_01900): 50S ribosomal protein L16 [K02878]
* rplQ (G8D99_01995): 50S ribosomal protein L17 [K02879]
* rplR (G8D99_01945): 50S ribosomal protein L18 [K02881]
* rplS (G8D99_13660): 50S ribosomal protein L19 [K02884]
* rplT (G8D99_12650): 50S ribosomal protein L20 [K02887]
* rplU (G8D99_11335): 50S ribosomal protein L21 [K02888]
* rplV (G8D99_01890): 50S ribosomal protein L22 [K02890]
* rplW (G8D99_01875): 50S ribosomal protein L23 [K02892]
* rplX (G8D99_01920): 50S ribosomal protein L24 [K02895]
* rplY (G8D99_11225): 50S ribosomal protein L25 [K02897]
* rpmA (G8D99_11330): 50S ribosomal protein L27 [K02899]
* rpmB (G8D99_13095): 50S ribosomal protein L28 [K02902]
* rpmC (G8D99_01905): 50S ribosomal protein L29 [K02904]
* rpmD (G8D99_01955): 50S ribosomal protein L30 [K02907]
* G8D99_01680: type [K02909]
* rpmE (G8D99_05080): 50S ribosomal protein L31 [K02909]
* rpmF (G8D99_03130): 50S ribosomal protein L32 [K02911]
* rpmG (G8D99_13100): 50S ribosomal protein L33 [K02913]
* rpmH (G8D99_15495): 50S ribosomal protein L34 [K02914]
* rpmI (G8D99_12655): 50S ribosomal protein L35 [K02916]
* rpmJ (G8D99_01970): 50S ribosomal protein L36 [K02919]

This pathway is Ribosome - Acinetobacter lanii.
KEGG pathway alj03010
Class: Genetic Information Processing > Translation
